2-deoxy-D-ribose 1-phosphate degradation in Trichophyton interdigitale MR816

Class: Carbohydrate degradation. Proteins placed by automatic annotation (unreviewed entries).

Sub-pathway: D-glyceraldehyde 3-phosphate and acetaldehyde from 2-deoxy-alpha-D-ribose 1-phosphate
Step 2 of 2: deoxyribose-phosphate aldolase (EC 4.1.2.4). Genes: H109_05071 (A0A059J5B5)
  2-deoxy-D-ribose 5-phosphate = D-glyceraldehyde 3-phosphate + acetaldehyde [RHEA:12821]
